Organism: Musa acuminata
Source: MapMan bin assignment (PLAZA 5.0)

Genes assigned to this bin (2):
- Ma02_g08150
- Ma01_g05950

MapMan bin: RNA biosynthesis > RNA polymerase III-dependent transcription > TFIIIe transcription factor complex > component RPC34
Identifier: 15.4.5.2
Parent bin: RNA biosynthesis > RNA polymerase III-dependent transcription > TFIIIe transcription factor complex
